Arrhythmogenic right ventricular cardiomyopathy
Organism: Equus caballus. WikiPathways WP2118.
This pathway was inferred from Homo sapiens pathway WP2118.gpml (WP2118_r140962) with a 98.0% conversion rate.
Classified as: arrhythmogenic right ventricular cardiomyopathy pathway; arrhythmogenic right ventricular cardiomyopathy; cardiac muscle cell

Arrhythmogenic right ventricular cardiomyopathy (ARVC) is an inherited heart disease that may result in arrhythmia, heart failure, and sudden death. Hallmark pathologies of ARVC include myocyte loss and fibrofatty replacement.

Proteins on this pathway have targeted assays available via the CPTAC Assay Portal

Interactions:
- Calcium -> hsa:10368 hsa:10369 hsa:27091 hsa:27092 hsa:55799 hsa:59283 hsa:59284 hsa:59285 hsa:775 hsa:776 hsa:778 hsa:779 hsa:781 hsa:782 hsa:783 hsa:784 hsa:785 hsa:786 hsa:9254 hsa:93589 (CACNB2, CACNA1C, CACNG6, CACNG8, CACNG4, CACNB4, CACNB1, CACNG7, CACNA2D1, CACNA1D, CACNG3, CACNG5, CACNG1, CACNA1F, CACNA2D3, CACNA1S, CACNA2D4, CACNG2, CACNA2D2, CACNB3) (dashed line; PCrel;18;4; activation; -->)
- hsa:10368 hsa:10369 hsa:27091 hsa:27092 hsa:55799 hsa:59283 hsa:59284 hsa:59285 hsa:775 hsa:776 hsa:778 hsa:779 hsa:781 hsa:782 hsa:783 hsa:784 hsa:785 hsa:786 hsa:9254 hsa:93589 (CACNB2, CACNA1C, CACNG6, CACNG8, CACNG4, CACNB4, CACNB1, CACNG7, CACNA2D1, CACNA1D, CACNG3, CACNG5, CACNG1, CACNA1F, CACNA2D3, CACNA1S, CACNA2D4, CACNG2, CACNA2D2, CACNB3) -> RYR2 (dashed line; PCrel;18;4; activation; -->)
- RYR2 -> Hyperactivation or hypersensitivity to calcium (dashed line)
- Hyperactivation or hypersensitivity to calcium -> Imbalance of calcium homeostasis (dashed line)
- Imbalance of calcium homeostasis -> Distribution of normal excitation-contraction coupling (dashed line)
- Distribution of normal excitation-contraction coupling -> Apoptosis and/or necrosis (dashed line)
- Apoptosis and/or necrosis -> Inflammation (dashed line)
- Inflammation -> Replacement of RV (later LV) myocardium by fibrofatty tissue (dashed line)
- Replacement of RV (later LV) myocardium by fibrofatty tissue -> Symptomatic arrhythmias (dashed line)
- Symptomatic arrhythmias -> RV (and LV) failure (dashed line)
- DAG1 is linked to LAMA2
- DAG1 is linked to DAG1 (PPrel;11;12; binding/association; ---)
- DAG1 is linked to DMD
- hsa:3688 hsa:3690 hsa:3691 hsa:3693 hsa:3694 hsa:3695 hsa:3696 (ITGB6, ITGB8, ITGB7, ITGB5, ITGB3, ITGB4, ITGB1) is linked to hsa:60 hsa:71 (ACTB, ACTG1)
- Sodium -> Sodium [sarcoplasmic reticulum]
- Calcium [sarcoplasmic reticulum] -> Calcium
- Calcium -> Calcium
- Calcium [sarcoplasmic reticulum] -> Calcium [sarcoplasmic reticulum]
- CDH2 is linked to CDH2 (PPrel;55;56; binding/association; ---)
- DSC2 -> DSC2 (PPrel;23;24; missing interaction; -/-)
- CTNNB1 -> hsa:51176 hsa:6932 hsa:6934 hsa:83439 (LEF1, TCF7L1, TCF7L2, TCF7) (dashed line; PPrel;64;63; activation; -->)
- DSG2 -> DSG2 (PPrel;25;26; missing interaction; -/-)
- DSC2 -> DSG2 (PPrel;27;28; missing interaction; -/-)
- DSP -> hsa:51176 hsa:6932 hsa:6934 hsa:83439 (LEF1, TCF7L1, TCF7L2, TCF7) (dashed line; PPrel;40;63; activation; -->)
- DSG2 -> DSC2 + Cardiomyocyte detatchment (PPrel;29;30; missing interaction; -/-)
- nucleus is linked to DES
- Competition between plakoglobin and beta-catenin [nucleus] -> Inhibition of Wnt/beta-catenin signaling [nucleus] (dashed line)
- Inhibition of Wnt/beta-catenin signaling [nucleus] -> Adipo-and fibrogenesis (dashed line)
- Adipo-and fibrogenesis -> Replacement of RV (later LV) myocardium by fibrofatty tissue (dashed line)
- Cardiomyocyte detatchment -> Apoptosis and/or necrosis (dashed line)
- GJA1 is linked to GJA1 (PPrel;66;67; binding/association; ---)
- Environmental factors, autonomic nervous system -> Symptomatic arrhythmias (dashed line)
- GJA1 is linked to GJA1 (PPrel;68;69; binding/association; ---)

Also drawn, without a connecting line: hsa:1495 hsa:1496 hsa:29119 (CTNNA3, CTNNA1, CTNNA2); hsa:22801 hsa:3655 hsa:3672 hsa:3673 hsa:3674 hsa:3675 hsa:3676 hsa:3678 hsa:3679 hsa:3680 hsa:3685 hsa:8515 hsa:8516 (ITGA9, ITGA6, ITGA3, ITGA2, ITGA1, FAM171B (ITGAV), ITGA7, ITGA2B, ITGA11, ITGA8, ITGA5, ITGA4, ITGA10); hsa:60 hsa:71 (ACTG1, ACTB); SLC8A1; SGCD; SGCG; SGCA; SGCB; ATP2A2 [sarcoplasmic reticulum]; JUP [sarcoplasmic reticulum]; JUP; PKP2; DES; DSP; EMD [nucleus]; LMNA [nucleus]

Genes and proteins (74): LEF1, JUP, ACTB, PKP2, CACNB2, ITGB6, ACTN2, ITGA9, CACNA1C, TCF7L1, CTNNA3, ITGA6, ITGA3, ITGB8, DSP, ATP2A2, CACNG6, ITGA2, ITGA1, ITGB7, ITGAV, ITGB5, ITGB3, ACTG1, SLC8A1, SGCB, ITGA7, SGCD, CTNNB1, CACNG8, ITGB4, ITGA2B, DSC2, CACNG4, DSG2, CACNB4, ITGA11, ACTN1, CDH2, CACNB1, CACNG7, ACTN4, ITGA8, RYR2, LMNA, CTNNA1, TCF7L2, SGCG, DAG1, CACNA2D1, CTNNA2, CACNA1D, TCF7, ITGA5, CACNG3, CACNG5, ITGA4, EMD, CACNG1, CACNA1F, CACNA2D3, CACNA1S, CACNA2D4, ACTN3, ITGB1, CACNG2, DES, LAMA2, ITGA10, CACNA2D2, SGCA, CACNB3, GJA1, DMD

Metabolites: Calcium, Sodium

Linked pathways: ECM-receptor interaction; Cardiac muscle contraction; Wnt signaling pathway; Gap junction
Diagram labels: Extracellular Matrix (ECM); Dystroglycan complex; Sarcolemma; Cardiac myocyte; Sarcoglycan complex; Z Disk; M Disk; Sarcoplasmic reticulum (SR); Adherens junction; Intermediate filament; Desmome; Nuclear localization of plakoglobin; Nucleus; Gap junction
Notes on components:
- LEF1: Original kegg element: gene;63;hsa:51176 hsa:6932 hsa:6934 hsa:83439
- JUP: Original kegg element: gene;33;hsa:3728
- ACTB: Original kegg element: gene;53;hsa:60 hsa:71
- PKP2: Original kegg element: gene;35;hsa:5318
- CACNB2: Original kegg element: gene;3;hsa:10368 hsa:10369 hsa:27091 hsa:27092 hsa:55799 hsa:59283 hsa:59284 hsa:59285 hsa:775 hsa:776 hsa:778 hsa:779 hsa:781 hsa:782 hsa:783 hsa:784 hsa:785 hsa:786 hsa:9254 hsa:93589
- ITGB6: Original kegg element: gene;52;hsa:3688 hsa:3690 hsa:3691 hsa:3693 hsa:3694 hsa:3695 hsa:3696
- ACTN2: Original kegg element: gene;59;hsa:81 hsa:87 hsa:88 hsa:89
- JUP: Original kegg element: gene;31;hsa:3728
- ITGA9: Original kegg element: gene;51;hsa:22801 hsa:3655 hsa:3672 hsa:3673 hsa:3674 hsa:3675 hsa:3676 hsa:3678 hsa:3679 hsa:3680 hsa:3685 hsa:8515 hsa:8516
- CACNA1C: Original kegg element: gene;3;hsa:10368 hsa:10369 hsa:27091 hsa:27092 hsa:55799 hsa:59283 hsa:59284 hsa:59285 hsa:775 hsa:776 hsa:778 hsa:779 hsa:781 hsa:782 hsa:783 hsa:784 hsa:785 hsa:786 hsa:9254 hsa:93589
- TCF7L1: Original kegg element: gene;63;hsa:51176 hsa:6932 hsa:6934 hsa:83439
- CTNNA3: Original kegg element: gene;58;hsa:1495 hsa:1496 hsa:29119
- ITGA6: Original kegg element: gene;51;hsa:22801 hsa:3655 hsa:3672 hsa:3673 hsa:3674 hsa:3675 hsa:3676 hsa:3678 hsa:3679 hsa:3680 hsa:3685 hsa:8515 hsa:8516
- ITGA3: Original kegg element: gene;51;hsa:22801 hsa:3655 hsa:3672 hsa:3673 hsa:3674 hsa:3675 hsa:3676 hsa:3678 hsa:3679 hsa:3680 hsa:3685 hsa:8515 hsa:8516
- JUP: Original kegg element: gene;40;hsa:3728
- ITGB8: Original kegg element: gene;52;hsa:3688 hsa:3690 hsa:3691 hsa:3693 hsa:3694 hsa:3695 hsa:3696
- DSP: Original kegg element: gene;45;hsa:1832
- ATP2A2: Original kegg element: gene;5;hsa:488
- CACNG6: Original kegg element: gene;3;hsa:10368 hsa:10369 hsa:27091 hsa:27092 hsa:55799 hsa:59283 hsa:59284 hsa:59285 hsa:775 hsa:776 hsa:778 hsa:779 hsa:781 hsa:782 hsa:783 hsa:784 hsa:785 hsa:786 hsa:9254 hsa:93589
- ITGA2: Original kegg element: gene;51;hsa:22801 hsa:3655 hsa:3672 hsa:3673 hsa:3674 hsa:3675 hsa:3676 hsa:3678 hsa:3679 hsa:3680 hsa:3685 hsa:8515 hsa:8516
- DSP: Original kegg element: gene;44;hsa:1832
- ITGA1: Original kegg element: gene;51;hsa:22801 hsa:3655 hsa:3672 hsa:3673 hsa:3674 hsa:3675 hsa:3676 hsa:3678 hsa:3679 hsa:3680 hsa:3685 hsa:8515 hsa:8516
- DSP: Original kegg element: gene;43;hsa:1832
- ITGB7: Original kegg element: gene;52;hsa:3688 hsa:3690 hsa:3691 hsa:3693 hsa:3694 hsa:3695 hsa:3696
- FAM171B (ITGAV): Original kegg element: gene;51;hsa:22801 hsa:3655 hsa:3672 hsa:3673 hsa:3674 hsa:3675 hsa:3676 hsa:3678 hsa:3679 hsa:3680 hsa:3685 hsa:8515 hsa:8516
- ITGB5: Original kegg element: gene;52;hsa:3688 hsa:3690 hsa:3691 hsa:3693 hsa:3694 hsa:3695 hsa:3696
- ITGB3: Original kegg element: gene;52;hsa:3688 hsa:3690 hsa:3691 hsa:3693 hsa:3694 hsa:3695 hsa:3696
- ACTG1: Original kegg element: gene;53;hsa:60 hsa:71
- SLC8A1: Original kegg element: gene;6;hsa:6546
- SGCB: Original kegg element: gene;9;hsa:6443
- ITGA7: Original kegg element: gene;51;hsa:22801 hsa:3655 hsa:3672 hsa:3673 hsa:3674 hsa:3675 hsa:3676 hsa:3678 hsa:3679 hsa:3680 hsa:3685 hsa:8515 hsa:8516
- SGCD: Original kegg element: gene;1;hsa:6444
- CTNNB1: Original kegg element: gene;64;hsa:1499
- CACNG8: Original kegg element: gene;3;hsa:10368 hsa:10369 hsa:27091 hsa:27092 hsa:55799 hsa:59283 hsa:59284 hsa:59285 hsa:775 hsa:776 hsa:778 hsa:779 hsa:781 hsa:782 hsa:783 hsa:784 hsa:785 hsa:786 hsa:9254 hsa:93589
- ITGB4: Original kegg element: gene;52;hsa:3688 hsa:3690 hsa:3691 hsa:3693 hsa:3694 hsa:3695 hsa:3696
- ITGA2B: Original kegg element: gene;51;hsa:22801 hsa:3655 hsa:3672 hsa:3673 hsa:3674 hsa:3675 hsa:3676 hsa:3678 hsa:3679 hsa:3680 hsa:3685 hsa:8515 hsa:8516
- DSC2: Original kegg element: gene;24;hsa:1824
- CTNNA3: Original kegg element: gene;61;hsa:1495 hsa:1496 hsa:29119
- CACNG4: Original kegg element: gene;3;hsa:10368 hsa:10369 hsa:27091 hsa:27092 hsa:55799 hsa:59283 hsa:59284 hsa:59285 hsa:775 hsa:776 hsa:778 hsa:779 hsa:781 hsa:782 hsa:783 hsa:784 hsa:785 hsa:786 hsa:9254 hsa:93589
- DSG2: Original kegg element: gene;28;hsa:1829
- ACTG1: Original kegg element: gene;65;hsa:60 hsa:71
- PKP2: Original kegg element: gene;42;hsa:5318
- PKP2: Original kegg element: gene;39;hsa:5318
- DSG2: Original kegg element: gene;29;hsa:1829
- CACNB4: Original kegg element: gene;3;hsa:10368 hsa:10369 hsa:27091 hsa:27092 hsa:55799 hsa:59283 hsa:59284 hsa:59285 hsa:775 hsa:776 hsa:778 hsa:779 hsa:781 hsa:782 hsa:783 hsa:784 hsa:785 hsa:786 hsa:9254 hsa:93589
- ITGA11: Original kegg element: gene;51;hsa:22801 hsa:3655 hsa:3672 hsa:3673 hsa:3674 hsa:3675 hsa:3676 hsa:3678 hsa:3679 hsa:3680 hsa:3685 hsa:8515 hsa:8516
- ACTN1: Original kegg element: gene;59;hsa:81 hsa:87 hsa:88 hsa:89
- DSG2: Original kegg element: gene;25;hsa:1829
- CDH2: Original kegg element: gene;55;hsa:1000
- CACNB1: Original kegg element: gene;3;hsa:10368 hsa:10369 hsa:27091 hsa:27092 hsa:55799 hsa:59283 hsa:59284 hsa:59285 hsa:775 hsa:776 hsa:778 hsa:779 hsa:781 hsa:782 hsa:783 hsa:784 hsa:785 hsa:786 hsa:9254 hsa:93589
- CACNG7: Original kegg element: gene;3;hsa:10368 hsa:10369 hsa:27091 hsa:27092 hsa:55799 hsa:59283 hsa:59284 hsa:59285 hsa:775 hsa:776 hsa:778 hsa:779 hsa:781 hsa:782 hsa:783 hsa:784 hsa:785 hsa:786 hsa:9254 hsa:93589
- JUP: Original kegg element: gene;36;hsa:3728
- ACTN4: Original kegg element: gene;59;hsa:81 hsa:87 hsa:88 hsa:89
- ITGA8: Original kegg element: gene;51;hsa:22801 hsa:3655 hsa:3672 hsa:3673 hsa:3674 hsa:3675 hsa:3676 hsa:3678 hsa:3679 hsa:3680 hsa:3685 hsa:8515 hsa:8516
- DSC2: Original kegg element: gene;23;hsa:1824
- RYR2: Original kegg element: gene;4;hsa:6262
- JUP: Original kegg element: gene;60;hsa:3728
- LMNA: Original kegg element: gene;16;hsa:4000
- CTNNA1: Original kegg element: gene;61;hsa:1495 hsa:1496 hsa:29119
- TCF7L2: Original kegg element: gene;63;hsa:51176 hsa:6932 hsa:6934 hsa:83439
- DSG2: Original kegg element: gene;26;hsa:1829
- SGCG: Original kegg element: gene;8;hsa:6445
- PKP2: Original kegg element: gene;34;hsa:5318
- CTNNA1: Original kegg element: gene;58;hsa:1495 hsa:1496 hsa:29119
- DAG1: Original kegg element: gene;12;hsa:1605
- ACTB: Original kegg element: gene;65;hsa:60 hsa:71
- [ECM-receptor interaction]: Original kegg element: map;14;path:hsa04512
- [Cardiac muscle contraction]: Original kegg element: map;7;path:hsa04260
- CACNA2D1: Original kegg element: gene;3;hsa:10368 hsa:10369 hsa:27091 hsa:27092 hsa:55799 hsa:59283 hsa:59284 hsa:59285 hsa:775 hsa:776 hsa:778 hsa:779 hsa:781 hsa:782 hsa:783 hsa:784 hsa:785 hsa:786 hsa:9254 hsa:93589
- DSC2: Original kegg element: gene;27;hsa:1824
- CTNNA2: Original kegg element: gene;58;hsa:1495 hsa:1496 hsa:29119
- PKP2: Original kegg element: gene;32;hsa:5318
- CACNA1D: Original kegg element: gene;3;hsa:10368 hsa:10369 hsa:27091 hsa:27092 hsa:55799 hsa:59283 hsa:59284 hsa:59285 hsa:775 hsa:776 hsa:778 hsa:779 hsa:781 hsa:782 hsa:783 hsa:784 hsa:785 hsa:786 hsa:9254 hsa:93589
- TCF7: Original kegg element: gene;63;hsa:51176 hsa:6932 hsa:6934 hsa:83439
- ITGA5: Original kegg element: gene;51;hsa:22801 hsa:3655 hsa:3672 hsa:3673 hsa:3674 hsa:3675 hsa:3676 hsa:3678 hsa:3679 hsa:3680 hsa:3685 hsa:8515 hsa:8516
- CACNG3: Original kegg element: gene;3;hsa:10368 hsa:10369 hsa:27091 hsa:27092 hsa:55799 hsa:59283 hsa:59284 hsa:59285 hsa:775 hsa:776 hsa:778 hsa:779 hsa:781 hsa:782 hsa:783 hsa:784 hsa:785 hsa:786 hsa:9254 hsa:93589
- CACNG5: Original kegg element: gene;3;hsa:10368 hsa:10369 hsa:27091 hsa:27092 hsa:55799 hsa:59283 hsa:59284 hsa:59285 hsa:775 hsa:776 hsa:778 hsa:779 hsa:781 hsa:782 hsa:783 hsa:784 hsa:785 hsa:786 hsa:9254 hsa:93589
- DAG1: Original kegg element: gene;11;hsa:1605
- ITGA4: Original kegg element: gene;51;hsa:22801 hsa:3655 hsa:3672 hsa:3673 hsa:3674 hsa:3675 hsa:3676 hsa:3678 hsa:3679 hsa:3680 hsa:3685 hsa:8515 hsa:8516
- EMD: Original kegg element: gene;15;hsa:2010
- CDH2: Original kegg element: gene;56;hsa:1000
- CTNNA2: Original kegg element: gene;61;hsa:1495 hsa:1496 hsa:29119
- CACNG1: Original kegg element: gene;3;hsa:10368 hsa:10369 hsa:27091 hsa:27092 hsa:55799 hsa:59283 hsa:59284 hsa:59285 hsa:775 hsa:776 hsa:778 hsa:779 hsa:781 hsa:782 hsa:783 hsa:784 hsa:785 hsa:786 hsa:9254 hsa:93589
- CACNA1F: Original kegg element: gene;3;hsa:10368 hsa:10369 hsa:27091 hsa:27092 hsa:55799 hsa:59283 hsa:59284 hsa:59285 hsa:775 hsa:776 hsa:778 hsa:779 hsa:781 hsa:782 hsa:783 hsa:784 hsa:785 hsa:786 hsa:9254 hsa:93589
- PKP2: Original kegg element: gene;37;hsa:5318
- JUP: Original kegg element: gene;41;hsa:3728
- CACNA2D3: Original kegg element: gene;3;hsa:10368 hsa:10369 hsa:27091 hsa:27092 hsa:55799 hsa:59283 hsa:59284 hsa:59285 hsa:775 hsa:776 hsa:778 hsa:779 hsa:781 hsa:782 hsa:783 hsa:784 hsa:785 hsa:786 hsa:9254 hsa:93589
- CACNA1S: Original kegg element: gene;3;hsa:10368 hsa:10369 hsa:27091 hsa:27092 hsa:55799 hsa:59283 hsa:59284 hsa:59285 hsa:775 hsa:776 hsa:778 hsa:779 hsa:781 hsa:782 hsa:783 hsa:784 hsa:785 hsa:786 hsa:9254 hsa:93589
- JUP: Original kegg element: gene;57;hsa:3728
- DSC2: Original kegg element: gene;30;hsa:1824
- CACNA2D4: Original kegg element: gene;3;hsa:10368 hsa:10369 hsa:27091 hsa:27092 hsa:55799 hsa:59283 hsa:59284 hsa:59285 hsa:775 hsa:776 hsa:778 hsa:779 hsa:781 hsa:782 hsa:783 hsa:784 hsa:785 hsa:786 hsa:9254 hsa:93589
- ACTN3: Original kegg element: gene;59;hsa:81 hsa:87 hsa:88 hsa:89
- [Wnt signaling pathway]: Original kegg element: map;50;path:hsa04310
- ITGB1: Original kegg element: gene;52;hsa:3688 hsa:3690 hsa:3691 hsa:3693 hsa:3694 hsa:3695 hsa:3696
- CACNG2: Original kegg element: gene;3;hsa:10368 hsa:10369 hsa:27091 hsa:27092 hsa:55799 hsa:59283 hsa:59284 hsa:59285 hsa:775 hsa:776 hsa:778 hsa:779 hsa:781 hsa:782 hsa:783 hsa:784 hsa:785 hsa:786 hsa:9254 hsa:93589
- DES: Original kegg element: gene;62;hsa:1674
- LAMA2: Original kegg element: gene;13;hsa:3908
- ITGA10: Original kegg element: gene;51;hsa:22801 hsa:3655 hsa:3672 hsa:3673 hsa:3674 hsa:3675 hsa:3676 hsa:3678 hsa:3679 hsa:3680 hsa:3685 hsa:8515 hsa:8516
- CACNA2D2: Original kegg element: gene;3;hsa:10368 hsa:10369 hsa:27091 hsa:27092 hsa:55799 hsa:59283 hsa:59284 hsa:59285 hsa:775 hsa:776 hsa:778 hsa:779 hsa:781 hsa:782 hsa:783 hsa:784 hsa:785 hsa:786 hsa:9254 hsa:93589
- [Gap junction]: Original kegg element: map;49;path:hsa04540
- SGCA: Original kegg element: gene;10;hsa:6442
- JUP: Original kegg element: gene;38;hsa:3728
- CACNB3: Original kegg element: gene;3;hsa:10368 hsa:10369 hsa:27091 hsa:27092 hsa:55799 hsa:59283 hsa:59284 hsa:59285 hsa:775 hsa:776 hsa:778 hsa:779 hsa:781 hsa:782 hsa:783 hsa:784 hsa:785 hsa:786 hsa:9254 hsa:93589
- GJA1: Original kegg element: gene;68;hsa:2697
- GJA1: Original kegg element: gene;67;hsa:2697
- GJA1: Original kegg element: gene;66;hsa:2697
- GJA1: Original kegg element: gene;69;hsa:2697
- DSP: Original kegg element: gene;48;hsa:1832
- DSP: Original kegg element: gene;47;hsa:1832
- DSP: Original kegg element: gene;46;hsa:1832
- DMD: Original kegg element: gene;17;hsa:1756
- DES: Original kegg element: gene;54;hsa:1674
References:
- https://www.genome.jp/dbget-bin/www_bget?map05412. KEGG Pathway map05412